Galactose metabolism in Streptomyces odorifer

Class: Carbohydrate metabolism. Proteins placed by automatic annotation (unreviewed entries).

Member: galactokinase (EC 2.7.1.6). Genes: galK (G6W59_06210, A0A7Y6C6I8)
  alpha-D-galactose + ATP = alpha-D-galactose 1-phosphate + ADP + H(+) [RHEA:13553]
Member: UDP-glucose--hexose-1-phosphate uridylyltransferase (EC 2.7.7.12). Genes: galT (G6W59_06220, A0A7Y6C8L1)
  alpha-D-galactose 1-phosphate + UDP-alpha-D-glucose = alpha-D-glucose 1-phosphate + UDP-alpha-D-galactose [RHEA:13989]
Member: UDP-glucose 4-epimerase (EC 5.1.3.2). Genes: galE (G6W59_06215, A0A7Y6C7N7), galE (G6W59_23115, A0A7Y6CCT2)
  UDP-alpha-D-glucose = UDP-alpha-D-galactose [RHEA:22168]
